IMP biosynthesis via de novo pathway in Bradyrhizobium cytisi

Class: Purine metabolism. Proteins placed by automatic annotation (unreviewed entries).

Sub-pathway: IMP from 5-formamido-1-(5-phospho-D-ribosyl)imidazole-4-carboxamide
Step 1 of 1: IMP cyclohydrolase (EC 3.5.4.10); phosphoribosylaminoimidazolecarboxamide formyltransferase (EC 2.1.2.3). Genes: purH (FXB38_20535, A0A5S4WLF2)
  IMP + H2O = 5-formamido-1-(5-phospho-D-ribosyl)imidazole-4-carboxamide [RHEA:18445]
  (6R)-10-formyltetrahydrofolate + 5-amino-1-(5-phospho-beta-D-ribosyl)imidazole-4-carboxamide = 5-formamido-1-(5-phospho-D-ribosyl)imidazole-4-carboxamide + (6S)-5,6,7,8-tetrahydrofolate [RHEA:22192]

Sub-pathway: N(1)-(5-phospho-D-ribosyl)glycinamide from 5-phospho-alpha-D-ribose 1-diphosphate
Step 1 of 2: amidophosphoribosyltransferase (EC 2.4.2.14). Genes: purF (FXB38_21115, A0A5S4WP67)
  5-phospho-beta-D-ribosylamine + L-glutamate + diphosphate = 5-phospho-alpha-D-ribose 1-diphosphate + L-glutamine + H2O [RHEA:14905]
Step 2 of 2: phosphoribosylamine--glycine ligase (EC 6.3.4.13). Genes: purD (FXB38_12085, A0A5S4WSM0)
  5-phospho-beta-D-ribosylamine + glycine + ATP = N(1)-(5-phospho-beta-D-ribosyl)glycinamide + ADP + phosphate + H(+) [RHEA:17453]

Sub-pathway: N(2)-formyl-N(1)-(5-phospho-D-ribosyl)glycinamide from N(1)-(5-phospho-D-ribosyl)glycinamide (10-formyl THF route)
Step 1 of 1: phosphoribosylglycinamide formyltransferase 1 (EC 2.1.2.2). Genes: purN (FXB38_21455, A0A5S4WP76)
  N(1)-(5-phospho-beta-D-ribosyl)glycinamide + (6R)-10-formyltetrahydrofolate = N(2)-formyl-N(1)-(5-phospho-beta-D-ribosyl)glycinamide + (6S)-5,6,7,8-tetrahydrofolate + H(+) [RHEA:15053]

Sub-pathway: 5-amino-1-(5-phospho-D-ribosyl)imidazole from N(2)-formyl-N(1)-(5-phospho-D-ribosyl)glycinamide
Step 1 of 2: phosphoribosylformylglycinamidine synthase (EC 6.3.5.3). Genes: purS (FXB38_14205, A0A5S4WS07), purL (FXB38_14230, A0A5S4WS85)
  N(2)-formyl-N(1)-(5-phospho-beta-D-ribosyl)glycinamide + L-glutamine + ATP + H2O = 2-formamido-N(1)-(5-O-phospho-beta-D-ribosyl)acetamidine + L-glutamate + ADP + phosphate + H(+) [RHEA:17129]
Step 1 of 2: phosphoribosylformylglycinamidine synthase (EC 6.3.5.3); glutaminase (EC 3.5.1.2). Genes: purQ (FXB38_14215, A0A5S4WTD2)
  N(2)-formyl-N(1)-(5-phospho-beta-D-ribosyl)glycinamide + L-glutamine + ATP + H2O = 2-formamido-N(1)-(5-O-phospho-beta-D-ribosyl)acetamidine + L-glutamate + ADP + phosphate + H(+) [RHEA:17129]
  L-glutamine + H2O = L-glutamate + NH4(+) [RHEA:15889]
Step 2 of 2: phosphoribosylformylglycinamidine cyclo-ligase (EC 6.3.3.1). Genes: purM (FXB38_21450, A0A5S4WJF5)
  2-formamido-N(1)-(5-O-phospho-beta-D-ribosyl)acetamidine + ATP = 5-amino-1-(5-phospho-beta-D-ribosyl)imidazole + ADP + phosphate + H(+) [RHEA:23032]

Sub-pathway: 5-amino-1-(5-phospho-D-ribosyl)imidazole-4-carboxylate from 5-amino-1-(5-phospho-D-ribosyl)imidazole (N5-CAIR route)
Step 1 of 2: 5-(carboxyamino)imidazole ribonucleotide synthase (EC 6.3.4.18). Genes: purK (FXB38_26960, A0A5S4WDV6)
  5-amino-1-(5-phospho-beta-D-ribosyl)imidazole + hydrogencarbonate + ATP = 5-carboxyamino-1-(5-phospho-D-ribosyl)imidazole + ADP + phosphate + 2 H(+) [RHEA:19317]
Step 2 of 2: 5-(carboxyamino)imidazole ribonucleotide mutase (EC 5.4.99.18). Genes: purE (FXB38_26955, A0A5S4WG09)
  5-carboxyamino-1-(5-phospho-D-ribosyl)imidazole + H(+) = 5-amino-1-(5-phospho-D-ribosyl)imidazole-4-carboxylate [RHEA:13193]

Sub-pathway: 5-amino-1-(5-phospho-D-ribosyl)imidazole-4-carboxamide from 5-amino-1-(5-phospho-D-ribosyl)imidazole-4-carboxylate
Step 1 of 2: phosphoribosylaminoimidazolesuccinocarboxamide synthase (EC 6.3.2.6). Genes: purC (FXB38_14200, A0A5S4WS11), purC (FXB38_11165, A0A5S4WVV1)
  5-amino-1-(5-phospho-D-ribosyl)imidazole-4-carboxylate + L-aspartate + ATP = (2S)-2-[5-amino-1-(5-phospho-beta-D-ribosyl)imidazole-4-carboxamido]succinate + ADP + phosphate + 2 H(+) [RHEA:22628]
Step 2 of 2: adenylosuccinate lyase (EC 4.3.2.2). Genes: FXB38_14190 (A0A5S4WWM7)
  (2S)-2-[5-amino-1-(5-phospho-beta-D-ribosyl)imidazole-4-carboxamido]succinate = 5-amino-1-(5-phospho-beta-D-ribosyl)imidazole-4-carboxamide + fumarate [RHEA:23920]
  N(6)-(1,2-dicarboxyethyl)-AMP = fumarate + AMP [RHEA:16853]

Sub-pathway: formate from 10-formyl-5,6,7,8-tetrahydrofolate
Step 1 of 1: formyltetrahydrofolate deformylase (EC 3.5.1.10). Genes: purU (FXB38_38815, A0A5S4WCC7), purU (FXB38_12965, A0A5S4WSR6)
  (6R)-10-formyltetrahydrofolate + H2O = (6S)-5,6,7,8-tetrahydrofolate + formate + H(+) [RHEA:19833]
